Organism: Clostridium chromiireducens. Proteins placed by automatic annotation (unreviewed entries).

Sub-pathway: L-tryptophan from chorismate
Step 1 of 5: anthranilate synthase (EC 4.1.3.27). Genes: trpE (CLCHR_45930, A0A1V4I8A1)
  chorismate + L-glutamine = anthranilate + pyruvate + L-glutamate + H(+) [RHEA:21732]
Step 2 of 5: anthranilate phosphoribosyltransferase (EC 2.4.2.18). Genes: trpD (CLCHR_45910, A0A1V4I9D5)
  N-(5-phospho-beta-D-ribosyl)anthranilate + diphosphate = 5-phospho-alpha-D-ribose 1-diphosphate + anthranilate [RHEA:11768]
Step 3 of 5: phosphoribosylanthranilate isomerase (EC 5.3.1.24). Genes: trpF (CLCHR_45890, A0A1V4I934)
  N-(5-phospho-beta-D-ribosyl)anthranilate = 1-(2-carboxyphenylamino)-1-deoxy-D-ribulose 5-phosphate [RHEA:21540]
Step 4 of 5: indole-3-glycerol-phosphate synthase (EC 4.1.1.48). Genes: trpC (CLCHR_45900, A0A1V4I847)
  1-(2-carboxyphenylamino)-1-deoxy-D-ribulose 5-phosphate + H(+) = (1S,2R)-1-C-(indol-3-yl)glycerol 3-phosphate + CO2 + H2O [RHEA:23476]
Step 5 of 5: tryptophan synthase (EC 4.2.1.20). Genes: trpA (CLCHR_45870, A0A1V4I866), trpB_3 (CLCHR_45880, A0A1V4I8A4), trpB_2 (CLCHR_37090, A0A1V4IGG8)
  (1S,2R)-1-C-(indol-3-yl)glycerol 3-phosphate + L-serine = D-glyceraldehyde 3-phosphate + L-tryptophan + H2O [RHEA:10532]

Pathway: L-tryptophan biosynthesis (amino-acid biosynthesis) in Clostridium chromiireducens.
